A KEGG organism pathway
Organism: Candidatus Nitrososphaera evergladensis (Prokaryotes > Archaea > Nitrososphaerota > Nitrososphaera)
Derived from the reference map by orthology, which does not show that the pathway is active here.

Reactions
- 4-Aminobutanoate <=> Succinate semialdehyde. 4-Aminobutanoate + 2-Oxoglutarate <=> Succinate semialdehyde + L-Glutamate (R01648, EC 2.6.1.19). Catalysed by 4-aminobutyrate aminotransferase: NTE_01521.
- L-Glutamate <=> Ammonia + 2-Oxoglutarate. L-Glutamate + NAD+ + H2O <=> 2-Oxoglutarate + Ammonia + NADH + H+ (R00243, EC 1.4.1.3). Catalysed by glutamate dehydrogenase (NAD(P)+): NTE_02631.
- L-Glutamate <=> Ammonia + 2-Oxoglutarate. L-Glutamate + NADP+ + H2O <=> 2-Oxoglutarate + Ammonia + NADPH + H+ (R00248, EC 1.4.1.3). Catalysed by glutamate dehydrogenase (NAD(P)+): NTE_02631.
- L-Glutamate => L-Glutamine. ATP + L-Glutamate + Ammonia <=> ADP + Orthophosphate + L-Glutamine (R00253, EC 6.3.1.2). Catalysed by glutamine synthetase: NTE_02629, NTE_00424.
- L-Glutamine => Ammonia + L-Glutamate. L-Glutamine + H2O <=> L-Glutamate + Ammonia (R00256, EC 3.5.1.2, 6.3.5.5). Catalysed by carbamoyl-phosphate synthase large subunit: NTE_02172; carbamoyl-phosphate synthase small subunit: NTE_02173; phosphoribosylformylglycinamidine synthase subunit PurQ / glutaminase: NTE_01995.
- L-Glutamine => Carbamoyl phosphate. 2 ATP + L-Glutamine + HCO3- + H2O <=> 2 ADP + Orthophosphate + L-Glutamate + Carbamoyl phosphate (R00575, EC 6.3.5.5). Catalysed by carbamoyl-phosphate synthase large subunit: NTE_02172; carbamoyl-phosphate synthase small subunit: NTE_02173.
- L-Glutamine => D-Glucosamine 6-phosphate. L-Glutamine + D-Fructose 6-phosphate <=> L-Glutamate + D-Glucosamine 6-phosphate (R00768, EC 2.6.1.16). Catalysed by glutamine---fructose-6-phosphate transaminase (isomerizing): NTE_02223, NTE_02397, NTE_02296.
- L-Glutamine => 5-Phosphoribosylamine. 5-Phosphoribosylamine + Diphosphate + L-Glutamate <=> L-Glutamine + 5-Phospho-alpha-D-ribose 1-diphosphate + H2O (R01072, EC 2.4.2.14). Catalysed by amidophosphoribosyltransferase: NTE_02328, NTE_01993.
- (S)-1-Pyrroline-5-carboxylate <=> L-Glutamate. (S)-1-Pyrroline-5-carboxylate + NAD+ + 2 H2O <=> L-Glutamate + NADH + H+ (R00707, EC 1.2.1.88). Catalysed by 1-pyrroline-5-carboxylate dehydrogenase: NTE_03539.
- (S)-1-Pyrroline-5-carboxylate <=> L-Glutamate. (S)-1-Pyrroline-5-carboxylate + NADP+ + 2 H2O <=> L-Glutamate + NADPH + H+ (R00708, EC 1.2.1.88). Catalysed by 1-pyrroline-5-carboxylate dehydrogenase: NTE_03539.
- L-Alanine <=> Pyruvate. L-Alanine + 2-Oxoglutarate <=> Pyruvate + L-Glutamate (R00258, EC 2.6.1.2). Catalysed by alanine-synthesizing transaminase: NTE_00982.
- Pyruvate => L-Alanine. L-Alanine + NAD+ + H2O <=> Pyruvate + Ammonia + NADH + H+ (R00396, EC 1.4.1.1). Catalysed by alanine dehydrogenase: NTE_02488.
- L-Alanine => Pyruvate. L-Alanine + Glyoxylate <=> Pyruvate + Glycine (R00369, EC 2.6.1.-). Catalysed by glyoxylate aminotransferase: NTE_00982.
- L-Aspartate <=> Oxaloacetate. L-Aspartate + 2-Oxoglutarate <=> Oxaloacetate + L-Glutamate (R00355, EC 2.6.1.1). Catalysed by aspartate aminotransferase: NTE_01950.
- L-Aspartate => Fumarate. L-Aspartate <=> Fumarate + Ammonia (R00490, EC 4.3.1.1). Catalysed by aspartate ammonia-lyase: NTE_00759.
- L-Aspartate <=> L-Asparagine. ATP + L-Aspartate + L-Glutamine + H2O <=> AMP + Diphosphate + L-Asparagine + L-Glutamate (R00578, EC 6.3.5.4). Catalysed by asparagine synthase (glutamine-hydrolysing): NTE_00858, NTE_01106, NTE_03474, NTE_02164, NTE_02481.
- L-Aspartate => N6-(1,2-Dicarboxyethyl)-AMP. GTP + IMP + L-Aspartate <=> GDP + Orthophosphate + N6-(1,2-Dicarboxyethyl)-AMP (R01135, EC 6.3.4.4). Catalysed by adenylosuccinate synthase: NTE_00656.
- N6-(1,2-Dicarboxyethyl)-AMP => Fumarate. N6-(1,2-Dicarboxyethyl)-AMP <=> Fumarate + AMP (R01083, EC 4.3.2.2). Catalysed by adenylosuccinate lyase: NTE_02931.
- L-Aspartate => N-Carbamoyl-L-aspartate. Carbamoyl phosphate + L-Aspartate <=> Orthophosphate + N-Carbamoyl-L-aspartate (R01397, EC 2.1.3.2). Catalysed by aspartate carbamoyltransferase catalytic subunit: NTE_00009; aspartate carbamoyltransferase regulatory subunit: NTE_03289.
- L-Aspartate => N-(L-Arginino)succinate. ATP + L-Citrulline + L-Aspartate <=> AMP + Diphosphate + N-(L-Arginino)succinate (R01954, EC 6.3.4.5). Catalysed by argininosuccinate synthase: NTE_00731.
- N-(L-Arginino)succinate => Fumarate. N-(L-Arginino)succinate <=> Fumarate + L-Arginine (R01086, EC 4.3.2.1). Catalysed by argininosuccinate lyase: NTE_01585.

Name of this pathway: Alanine, aspartate and glutamate metabolism - Candidatus Nitrososphaera evergladensis
KEGG pathway nev00250
Class: Metabolism > Amino acid metabolism
